AGORA2 Alcaligenes faecalis NBIB 017: Reactions with no subsystem
Organism: Alcaligenes faecalis NBIB 017
19 reactions and 16 genes.

- ADP [cytosol] + 4 H+ [periplasm] + phosphate [cytosol] → ATP [cytosol] + H2O [cytosol] + 3 H+ [cytosol]. ATP synthase (four protons for one ATP), periplasmatic, no gene assigned.
- 2 Ferrocytochrome C + 2 H+ + 0.5 O2 → 2 Ferricytochrome c + H2O in the cytosol. cytochrome-c oxidase (2 protons) (EC 1.9.3.1), encoded by Alcaligenes_faecalis_NBIB_017__.RAST.CDS.943 or Alcaligenes_faecalis_NBIB_017__.RAST.CDS.526 or Alcaligenes_faecalis_NBIB_017__.RAST.CDS.944 or Alcaligenes_faecalis_NBIB_017__.RAST.CDS.527 or (Alcaligenes_faecalis_NBIB_017__.RAST.CDS.2434 or Alcaligenes_faecalis_NBIB_017__.RAST.CDS.3809 or Alcaligenes_faecalis_NBIB_017__.RAST.CDS.2553 or Alcaligenes_faecalis_NBIB_017__.RAST.CDS.528) or (Alcaligenes_faecalis_NBIB_017__.RAST.CDS.2433 or Alcaligenes_faecalis_NBIB_017__.RAST.CDS.2552 or Alcaligenes_faecalis_NBIB_017__.RAST.CDS.529 or Alcaligenes_faecalis_NBIB_017__.RAST.CDS.3808) or Alcaligenes_faecalis_NBIB_017__.RAST.CDS.947.
- 2 Ferrocytochrome C [cytosol] + 6 H+ [cytosol] + 0.5 O2 [cytosol] → 2 Ferricytochrome c [cytosol] + H2O [cytosol] + 4 H+ [periplasm]. cytochrome-c oxidase (H+/e- = 2), periplasmatic, no gene assigned.
- 2 H+ [cytosol] + 0.5 O2 [cytosol] + Ubiquinol-8 [cytosol] → H2O [cytosol] + 2 H+ [periplasm] + Ubiquinone-8 [cytosol]. cytochrome oxidase bd (ubiquinol-8: 2 protons), periplasmatic, no gene assigned.
- Formate [cytosol] + 3 H+ [cytosol] + Ubiquinone-8 [cytosol] → CO2 [cytosol] + 2 H+ [periplasm] + Ubiquinol-8 [cytosol]. formate dehydrogenase (quinone-8: 2 protons), periplasmatic, no gene assigned.
- Reduced FMN + Isethionic acid + O2 → FMN + glycolaldehyde + H2O + H+ + Sulfite in the cytosol. FMNH2-dependent monooxygenase (EC 1.14.14.5), encoded by Alcaligenes_faecalis_NBIB_017__.RAST.CDS.3045.
- Reduced FMN + methanesulfonate + O2 → formaldehyde + FMN + H2O + H+ + Sulfite in the cytosol. FMNH2-dependent monooxygenase (methanesulfonate) (EC 1.14.14.34, 1.14.14.5, 1.14.14.), encoded by Alcaligenes_faecalis_NBIB_017__.RAST.CDS.3045.
- ethanesulfonate + Reduced FMN + O2 → Acetaldehyde + FMN + H2O + H+ + Sulfite in the cytosol. FMNH2-dependent monooxygenase (ethanesulfonate), encoded by Alcaligenes_faecalis_NBIB_017__.RAST.CDS.3045.
- butanesulfonate + Reduced FMN + O2 → Butanal + FMN + H2O + H+ + Sulfite in the cytosol. FMNH2-dependent monooxygenase (butanesulfonate) (EC 1.14.14.5), encoded by Alcaligenes_faecalis_NBIB_017__.RAST.CDS.3045.
- Reduced FMN + hexanesulfonate + O2 → FMN + H2O + H+ + hexanal + Sulfite in the cytosol. FMN-dependent monooxygenase (hexanesulfonate), encoded by Alcaligenes_faecalis_NBIB_017__.RAST.CDS.3045.
- Reduced FMN + O2 + sulfoacetate → FMN + glyoxylate + H2O + H+ + Sulfite in the cytosol. FMNH2-dependent monooxygenase (sulfoacetate), encoded by Alcaligenes_faecalis_NBIB_017__.RAST.CDS.3045.
- Reduced ferredoxin + NADP+ → Oxidized ferredoxin + H+ + NADPH in the cytosol. frdo (EC 1.18.1.2), encoded by Alcaligenes_faecalis_NBIB_017__.RAST.CDS.98.
- Hydrogen [cytosol] + 2 H+ [cytosol] + Ubiquinone-8 [cytosol] → 2 H+ [periplasm] + Ubiquinol-8 [cytosol]. hydrogenase (ubiquinone-8: 2 protons), periplasmatic, no gene assigned.
- H+ + NADH + Ubiquinone-8 → NAD+ + Ubiquinol-8 in the cytosol. NADH dehydrogenase (ubiquinone-8 ) (EC 1.6.5.3), encoded by Alcaligenes_faecalis_NBIB_017__.RAST.CDS.175.
- 4.5 H+ [cytosol] + NADH [cytosol] + Ubiquinone-8 [cytosol] → 3.5 H+ [periplasm] + NAD+ [cytosol] + Ubiquinol-8 [cytosol]. NADH dehydrogenase (ubiquinone-8 & 3.5 protons), periplasmatic, no gene assigned.
- 2-Demethylmenaquinone 8 + H+ + NADH → 2-Demethylmenaquinol 8 + NAD+ in the cytosol. NADH dehydrogenase (demethylmenaquinone-8 & 0 protons) (EC 1.6.5.3), encoded by Alcaligenes_faecalis_NBIB_017__.RAST.CDS.175.
- 2 H+ [cytosol] + Menaquinol 8 [cytosol] + 0.5 O2 [cytosol] → H2O [cytosol] + 2 H+ [periplasm] + Menaquinone 8 [cytosol]. cytochrome oxidase bd (menaquinol-8: 2 protons), periplasmatic, no gene assigned.
- H+ + Menaquinone 8 + NADH → Menaquinol 8 + NAD+ in the cytosol. NADH dehydrogenase (menaquinone-8 & 0 protons) (EC 1.6.5.3), encoded by Alcaligenes_faecalis_NBIB_017__.RAST.CDS.175.
- 0.0030965 10-Formyltetrahydrofolate + 0.0030965 2-Demethylmenaquinone 8 + 0.0030965 5-Methyltetrahydrofolate + 0.0030965 acyl carrier protein + 0.025011 Peptidoglycan polymer (n subunits) + 0.0030965 Adenosylcobalamin + 0.42793 L-alanine + 0.0030965 S-Adenosyl-L-methionine + 0.2467 L-arginine + 0.20083 L-asparagine + 0.20083 L-aspartate + 40.1102 ATP + 0.0030965 calcium(2+) + 0.0030965 Chloride + 0.010648 cardiolipin (tetraoctadecanoyl, n-C18:0) + 0.010648 cardiolipin (14-methyl-hexadecanoyl, anteiso-C17) + 0.010648 cardiolipin (15-methyl-hexadecanoyl, iso-C17) + 0.0030965 CoA + 0.0030965 Co2+ + 0.025011 core oligosaccharide lipid A + 0.084104 CTP + 0.0030965 Cu2+ + 0.076147 L-cysteine + 0.014 dATP + 0.018039 dCTP + 0.018039 dGTP + DNA replication + 0.02504 dTDP-L-rhamnose + 0.014 dTTP + 0.0030965 FAD + 0.0030965 Fe2+ + 0.0030965 Fe3+ + 0.21909 L-glutamine + 0.21909 L-glutamate + 0.50987 Glycine + 0.0030965 Reduced glutathione + 0.13541 GTP + 35.5403 H2O + 0.079264 L-histidine + 0.2418 L-isoleucine + 0.0030965 potassium + 0.02504 KDO(2)-lipid IV(A) with laurate + 0.37539 L-leucine + 0.28544 L-lysine + 0.1278 L-methionine + 0.0030965 magnesium + 0.0030965 Mn2+ + 0.0030965 Menaquinone 8 + 0.0030965 NAD+ + 0.0030965 NADP+ + 0.010648 phosphatidylethanolamine (dioctadecanoyl, n-C18:0) + 0.010648 Phosphatidylethanolamine (14-methyl-hexadecanoyl, anteiso-C17) + 0.010648 Phosphatidylethanolamine (15-methyl-hexadecanoyl, iso-C17) + 0.010648 Phosphatidylglycerol (dioctadecanoyl, n-C18:0) + 0.010648 Phosphatidylglycerol (14-methyl-hexadecanoyl, anteiso-C17) + 0.010648 Phosphatidylglycerol (15-methyl-hexadecanoyl, iso-C17) + 0.15452 L-phenylalanine + 0.0030965 Protoheme + 0.18435 L-proline + Protein biosynthesis + 0.0030965 Putrescine + 0.0030965 Pyridoxal 5-phosphate + 0.0030965 Ubiquinone-8 + 0.0030965 Riboflavin + RNA transcription + 0.17946 L-serine + 0.0030965 Siroheme + 0.0030965 sulfate + 0.0030965 Spermidine + 0.0030965 5,6,7,8-Tetrahydrofolate + 0.0030965 Thiamine diphosphate + 0.21107 L-threonine + 0.047202 L-tryptophan + 0.12068 L-tyrosine + 0.025011 Undecaprenyl diphosphate + 0.090832 UTP + 0.35223 L-valine + 0.0030965 Zinc → 0.025011 Peptidoglycan polymer (n-1 subunits) + 40 ADP + 0.0030965 apoprotein + Produced biomass + 0.0030965 Cobinamide + 0.0030965 5,6-Dimethylbenzimidazole + 40 H+ + 39.9969 phosphate + 0.4846 Diphosphate in the cytosol. bio1, no gene assigned.

Genes: Alcaligenes_faecalis_NBIB_017__.RAST.CDS.943, Alcaligenes_faecalis_NBIB_017__.RAST.CDS.526, Alcaligenes_faecalis_NBIB_017__.RAST.CDS.944, Alcaligenes_faecalis_NBIB_017__.RAST.CDS.527, Alcaligenes_faecalis_NBIB_017__.RAST.CDS.2434, Alcaligenes_faecalis_NBIB_017__.RAST.CDS.3809, Alcaligenes_faecalis_NBIB_017__.RAST.CDS.2553, Alcaligenes_faecalis_NBIB_017__.RAST.CDS.528, Alcaligenes_faecalis_NBIB_017__.RAST.CDS.2433, Alcaligenes_faecalis_NBIB_017__.RAST.CDS.2552, Alcaligenes_faecalis_NBIB_017__.RAST.CDS.529, Alcaligenes_faecalis_NBIB_017__.RAST.CDS.3808, Alcaligenes_faecalis_NBIB_017__.RAST.CDS.947, Alcaligenes_faecalis_NBIB_017__.RAST.CDS.3045, Alcaligenes_faecalis_NBIB_017__.RAST.CDS.98, Alcaligenes_faecalis_NBIB_017__.RAST.CDS.175